Phytohormone action > ethylene > perception and signal transduction
Amborella trichopoda, MapMan bin assignment (PLAZA 5.0)

Identifier: 11.5.2
Parent bin: Phytohormone action > ethylene
Child terms with annotated genes: Phytohormone action > ethylene > perception and signal transduction > receptor protein (ETR/ERS) (2); Phytohormone action > ethylene > perception and signal transduction > receptor regulatory factor (RTE/RTH) (2); Phytohormone action > ethylene > perception and signal transduction > signal modulator (ARGOS) (1); Phytohormone action > ethylene > perception and signal transduction > signal transducer EIN2 kinase (CTR1) (1); Phytohormone action > ethylene > perception and signal transduction > signal transducer (EIN2) (1); Phytohormone action > ethylene > perception and signal transduction > EIN2-stabilizing factor (MHZ3) (1); Phytohormone action > ethylene > perception and signal transduction > signal transducer (EIN3/EIL) (2); Phytohormone action > ethylene > perception and signal transduction > EIN3-substrate-adaptor of SCF ubiquitin protein ligase complex (EBF) (2)

Phytohormone action > ethylene > perception and signal transduction > receptor protein (ETR/ERS) (2):
- ATR0680G049
- ATR0763G147

Phytohormone action > ethylene > perception and signal transduction > receptor regulatory factor (RTE/RTH) (2):
ATR0665G607 ATR0716G036

Phytohormone action > ethylene > perception and signal transduction > signal modulator (ARGOS) (1):
- ATR0499G013

Phytohormone action > ethylene > perception and signal transduction > signal transducer EIN2 kinase (CTR1) (1):
- ATR0820G037

Phytohormone action > ethylene > perception and signal transduction > signal transducer (EIN2) (1):
ATR0048G031

Phytohormone action > ethylene > perception and signal transduction > EIN2-stabilizing factor (MHZ3) (1):
- ATR0829G103

Phytohormone action > ethylene > perception and signal transduction > signal transducer (EIN3/EIL) (2):
- ATR0068G063
- ATR0605G094

Phytohormone action > ethylene > perception and signal transduction > EIN3-substrate-adaptor of SCF ubiquitin protein ligase complex (EBF) (2):
- ATR0620G146
- ATR1120G141
